Pathway: Cutin, suberine and wax biosynthesis - Rhodococcus sp. 008
KEGG pathway rhod00073
Organism: Rhodococcus sp. 008 (Prokaryotes > Bacteria > Actinomycetota > Rhodococcus)
Derived from the reference map by orthology, which does not show that the pathway is active here.
Class: Metabolism > Lipid metabolism

Reactions:
  Long-chain acyl-CoA + Primary alcohol => Wax ester. Long-chain acyl-CoA + Long-chain alcohol <=> CoA + Wax ester (R13459, EC 2.3.1.75). Catalysed by wax synthase / diacylglycerol O-acyltransferase: AOT96_16320, AOT96_16680, AOT96_18625, AOT96_21240, AOT96_24545, AOT96_31760.
  Long-chain acyl-CoA => Long-chain alcohol. Long-chain acyl-CoA + 2 NADPH + 2 H+ <=> Long-chain alcohol + 2 NADP+ + CoA (R10104, EC 1.2.1.84). Catalysed by alcohol-forming fatty acyl-CoA reductase: AOT96_20315.
